Organism: Brevundimonas intermedia. Proteins placed by automatic annotation (unreviewed entries).

Other members. Genes: lspA (EGY25_11510, A0A4Y9RXW0), lspA (EGY25_06110, A0A4Y9S0U4)

Pathway: lipoprotein biosynthesis (signal peptide cleavage) (protein modification) in Brevundimonas intermedia.
